# Inositol phosphate metabolism - Amycolatopsis mediterranei S699
KEGG pathway amn00562
Organism: Amycolatopsis mediterranei S699 (Prokaryotes > Bacteria > Actinomycetota > Amycolatopsis)
Genes are placed on KEGG's reference pathway by orthology. The organism may not use every step.
Class: Metabolism > Carbohydrate metabolism

## Reactions
* 1D-myo-Inositol 3-phosphate => myo-Inositol. 1D-myo-Inositol 3-phosphate + H2O <=> myo-Inositol + Orthophosphate (R01187, EC 3.1.3.25). Catalysed by myo-inositol-1(or 4)-monophosphatase: RAM_02630, RAM_13225, RAM_20665, RAM_42855.
* 1-Phosphatidyl-D-myo-inositol => Inositol 1-phosphate. 1-Phosphatidyl-D-myo-inositol + H2O <=> Inositol 1-phosphate + 1,2-Diacyl-sn-glycerol (R03332, EC 3.1.4.3). Catalysed by phospholipase C: RAM_16410.
* Inositol 1-phosphate => myo-Inositol. Inositol 1-phosphate + H2O <=> myo-Inositol + Orthophosphate (R01185, EC 3.1.3.25). Catalysed by myo-inositol-1(or 4)-monophosphatase: RAM_02630, RAM_13225, RAM_20665, RAM_42855.
* 1D-myo-Inositol 3-phosphate => 1-Phosphatidyl-1D-myo-inositol 3-phosphate. 1D-myo-Inositol 3-phosphate + CDP-diacylglycerol <=> 1-Phosphatidyl-1D-myo-inositol 3-phosphate + CMP (R13328, EC 2.7.8.-). Catalysed by phosphatidylinositol phosphate synthase: RAM_27120.
* myo-Inositol 4-phosphate => myo-Inositol. myo-Inositol 4-phosphate + H2O <=> myo-Inositol + Orthophosphate (R01186, EC 3.1.3.25). Catalysed by myo-inositol-1(or 4)-monophosphatase: RAM_02630, RAM_13225, RAM_20665, RAM_42855.
* Phytic acid => D-myo-Inositol 1,2,4,5,6-pentakisphosphate. Phytic acid + H2O <=> D-myo-Inositol 1,2,4,5,6-pentakisphosphate + Orthophosphate (R03371, EC 3.1.3.8). Catalysed by 3-phytase: RAM_11615.
* D-Glucose 6-phosphate <=> 1D-myo-Inositol 3-phosphate (R07324, EC 5.5.1.4). Catalysed by myo-inositol-1-phosphate synthase: RAM_47610.

## Other genes on the map
* RAM_30480: phosphoesterase [K21302; EC 3.1.3.64]

## Compounds on the reference map, across all species
Acetyl-CoA; D-Glucose 6-phosphate; Glycerone phosphate; D-Glyceraldehyde 3-phosphate; myo-Inositol; D-Glucuronate; 3-Oxopropanoate; D-Tagaturonate; 1,2-Diacyl-sn-glycerol; 2,4,6/3,5-Pentahydroxycyclohexanone; Inositol 1-phosphate; 1-Phosphatidyl-D-myo-inositol; Phytic acid; 1D-myo-Inositol 1,4-bisphosphate; 1D-myo-Inositol 1,3,4-trisphosphate; D-myo-Inositol 1,4,5-trisphosphate; 1D-myo-Inositol 1,3,4,5-tetrakisphosphate; 1-Phosphatidyl-1D-myo-inositol 4-phosphate; 1D-myo-Inositol 1,3,4,5,6-pentakisphosphate; myo-Inositol 4-phosphate; D-Bornesitol; L-Bornesitol; 1D-myo-Inositol 3-phosphate; D-myo-Inositol 1,3-bisphosphate; D-myo-Inositol 3,4-bisphosphate; 3D-3,5/4-Trihydroxycyclohexane-1,2-dione; 1D-myo-Inositol 1,3,4,6-tetrakisphosphate; 1D-myo-Inositol 3,4,5,6-tetrakisphosphate; 1-Phosphatidyl-1D-myo-inositol 3-phosphate; D-myo-Inositol 1,2,4,5,6-pentakisphosphate; Inositol 1,2,3,5,6-pentakisphosphate; 1-Phosphatidyl-D-myo-inositol 4,5-bisphosphate; Phosphatidylinositol-3,4,5-trisphosphate; scyllo-Inositol; 2-Deoxy-5-keto-D-gluconic acid; 2-Deoxy-5-keto-D-gluconic acid 6-phosphate; 1-Phosphatidyl-1D-myo-inositol 3,4-bisphosphate; 1D-myo-Inositol 1,4,5,6-tetrakisphosphate; 1-Phosphatidyl-1D-myo-inositol 3,5-bisphosphate; 1-Phosphatidyl-1D-myo-inositol 5-phosphate; 5-Deoxy-D-glucuronate; CDP-1L-myo-inositol; Bis(1L-myo-inositol)-3,1'-phosphate 1-phosphate; 1D-chiro-Inositol; 1-Keto-D-chiro-inositol; 3-Dehydro-scyllo-inosose; 5-Dehydro-L-gluconate

## Related pathways
* Glycolysis / Gluconeogenesis; Citrate cycle (TCA cycle); Pentose and glucuronate interconversions; Glycerophospholipid metabolism
